Polypeptide chain elongation in Photobacterium aphoticum

Class: Protein biosynthesis. Proteins placed by automatic annotation (unreviewed entries).

Other members. Genes: efp (ABT58_11470, A0A090QYN9)
